A KEGG organism pathway
Organism: Pectobacterium parmentieri RNS 08-42-1A (Prokaryotes > Bacteria > Enterobacteria > Pectobacterium)
Derived from the reference map by orthology, which does not show that the pathway is active here.

[Reaction sequence 1 (genes listed for only part of it)]
Step 1: Sulfur-carrier protein => Adenylyl-[sulfur-carrier protein]. Sulfur-carrier protein + ATP <=> Adenylyl-[sulfur-carrier protein] + Diphosphate (R07459, EC 2.7.7.73). Catalysed by sulfur carrier protein ThiS adenylyltransferase: A8F97_17285.
Step 2: Adenylyl-[sulfur-carrier protein] => Thiocarboxy-[sulfur-carrier protein]. [Enzyme]-S-sulfanylcysteine + Adenylyl-[sulfur-carrier protein] + Reduced acceptor <=> AMP + Thiocarboxy-[sulfur-carrier protein] + [Enzyme]-cysteine + Acceptor (R07461, EC 2.8.1.4). Catalysed by tRNA uracil 4-sulfurtransferase: A8F97_02260.
Step 3: New starting compound: L-Tyrosine => Iminoglycine. L-Tyrosine + S-Adenosyl-L-methionine + Reduced acceptor <=> Iminoglycine + 4-Cresol + 5'-Deoxyadenosine + L-Methionine + Acceptor (R10246, EC 4.1.99.19). Catalysed by 2-iminoacetate synthase: A8F97_17300.
Step 4: 1-Deoxy-D-xylulose 5-phosphate + Iminoglycine + Thiocarboxy-[sulfur-carrier protein] => 2-[(2R,5Z)-2-Carboxy-4-methylthiazol-5(2H)-ylidene]ethyl phosphate. 1-Deoxy-D-xylulose 5-phosphate + Iminoglycine + Thiocarboxy-[sulfur-carrier protein] <=> 2-[(2R,5Z)-2-Carboxy-4-methylthiazol-5(2H)-ylidene]ethyl phosphate + Sulfur-carrier protein + 2 H2O (R10247, EC 2.8.1.10). Catalysed by thiazole synthase: A8F97_17295.
Step 5: 2-[(2R,5Z)-2-Carboxy-4-methylthiazol-5(2H)-ylidene]ethyl phosphate => 2-(2-Carboxy-4-methylthiazol-5-yl)ethyl phosphate. Reaction R09977. No gene is listed for this step.
Step 6: New starting compound: Aminoimidazole ribotide => 4-Amino-2-methyl-5-(phosphooxymethyl)pyrimidine. Aminoimidazole ribotide + S-Adenosyl-L-methionine <=> 4-Amino-2-methyl-5-(phosphooxymethyl)pyrimidine + 5'-Deoxyadenosine + L-Methionine + Formate + CO (R03472, EC 4.1.99.17). Catalysed by phosphomethylpyrimidine synthase: A8F97_17275.
Step 7: 4-Amino-2-methyl-5-(phosphooxymethyl)pyrimidine => 4-Amino-5-hydroxymethyl-2-methylpyrimidine diphosphate. ATP + 4-Amino-2-methyl-5-(phosphooxymethyl)pyrimidine <=> ADP + 4-Amino-5-hydroxymethyl-2-methylpyrimidine diphosphate (R04509, EC 2.7.4.7). Catalysed by hydroxymethylpyrimidine/phosphomethylpyrimidine kinase: A8F97_12365.
Step 8: 4-Amino-5-hydroxymethyl-2-methylpyrimidine diphosphate + 2-(2-Carboxy-4-methylthiazol-5-yl)ethyl phosphate => Thiamin monophosphate. 4-Amino-5-hydroxymethyl-2-methylpyrimidine diphosphate + 2-(2-Carboxy-4-methylthiazol-5-yl)ethyl phosphate <=> Thiamin monophosphate + Diphosphate + CO2 (R10712, EC 2.5.1.3). Catalysed by thiamine-phosphate pyrophosphorylase: A8F97_17280.
Step 9: Thiamin monophosphate => Thiamin diphosphate. ATP + Thiamin monophosphate <=> ADP + Thiamin diphosphate (R00617, EC 2.7.4.16). Catalysed by thiamine-monophosphate kinase: A8F97_02240.

[Reaction sequence 2]
Step 1: 5-(2-Hydroxyethyl)-4-methylthiazole => 4-Methyl-5-(2-phosphooxyethyl)thiazole. ATP + 5-(2-Hydroxyethyl)-4-methylthiazole <=> ADP + 4-Methyl-5-(2-phosphooxyethyl)thiazole (R04448, EC 2.7.1.50). Catalysed by hydroxyethylthiazole kinase: A8F97_12370.
Step 2: New starting compound: 4-Amino-5-hydroxymethyl-2-methylpyrimidine => 4-Amino-2-methyl-5-(phosphooxymethyl)pyrimidine. ATP + 4-Amino-5-hydroxymethyl-2-methylpyrimidine <=> ADP + 4-Amino-2-methyl-5-(phosphooxymethyl)pyrimidine (R03471, EC 2.7.1.49). Catalysed by hydroxymethylpyrimidine/phosphomethylpyrimidine kinase: A8F97_12365.
Step 3: 4-Amino-2-methyl-5-(phosphooxymethyl)pyrimidine => 4-Amino-5-hydroxymethyl-2-methylpyrimidine diphosphate. Reaction R04509 (A8F97_12365), as in step 7 of reaction sequence 1.
Step 4: 4-Amino-5-hydroxymethyl-2-methylpyrimidine diphosphate + 4-Methyl-5-(2-phosphooxyethyl)thiazole => Thiamin monophosphate. 4-Amino-5-hydroxymethyl-2-methylpyrimidine diphosphate + 4-Methyl-5-(2-phosphooxyethyl)thiazole <=> Diphosphate + Thiamin monophosphate (R03223, EC 2.5.1.3). Catalysed by thiamine-phosphate pyrophosphorylase: A8F97_17280.

[Further reactions]
* Thiamin monophosphate => Thiamine. Thiamin monophosphate + H2O <=> Thiamine + Orthophosphate (R02135, EC 3.1.3.1, 3.1.3.100). Catalysed by alkaline phosphatase: A8F97_20915; ribosome biogenesis GTPase / thiamine phosphate phosphatase: A8F97_21840.
* Thiamin diphosphate => Thiamin monophosphate. Thiamin diphosphate + H2O <=> Thiamin monophosphate + Orthophosphate (R00615, EC 3.6.1.-). Catalysed by ribosome biogenesis GTPase / thiamine phosphate phosphatase: A8F97_21840.
* Thiamin diphosphate => Thiamin triphosphate. Thiamin diphosphate + ADP <=> Thiamin triphosphate + AMP (R11319, EC 2.7.4.3). Catalysed by adenylate kinase: A8F97_02495.
* Thiamine => Thiamin monophosphate. ATP + Thiamine <=> ADP + Thiamin monophosphate (R02134, EC 2.7.1.89). Catalysed by thiamine kinase: A8F97_04665.
* D-Glyceraldehyde 3-phosphate + Pyruvate => 1-Deoxy-D-xylulose 5-phosphate. Pyruvate + D-Glyceraldehyde 3-phosphate <=> 1-Deoxy-D-xylulose 5-phosphate + CO2 (R05636, EC 2.2.1.7). Catalysed by 1-deoxy-D-xylulose-5-phosphate synthase: A8F97_02245.
* [Enzyme]-cysteine + L-Cysteine => [Enzyme]-S-sulfanylcysteine. [Enzyme]-cysteine + L-Cysteine <=> [Enzyme]-S-sulfanylcysteine + L-Alanine (R07460, EC 2.8.1.7). Catalysed by cysteine desulfurase: A8F97_12635.

The pathway described above: Thiamine metabolism - Pectobacterium parmentieri RNS 08-42-1A
KEGG pathway ppar00730
Class: Metabolism > Metabolism of cofactors and vitamins

[Modules complete in this genome]
* Thiamine biosynthesis, prokaryotes, AIR (+ DXP/tyrosine) => TMP/TPP (M00127)
* Thiamine salvage pathway, HMP/HET => TMP (M00899)
